Glycolysis / Gluconeogenesis - Cupriavidus cauae
KEGG pathway ccax00010
Organism: Cupriavidus cauae (Prokaryotes > Bacteria > Betaproteobacteria > Cupriavidus)
The steps and any description are KEGG's general ones. This genome's genes are matched to them by orthology.
Class: Metabolism > Carbohydrate metabolism

[Gluconeogenesis, oxaloacetate => fructose-6P (module M00003, complete in this genome)]
Step 1: Oxaloacetate => Phosphoenolpyruvate. GTP + Oxaloacetate <=> GDP + Phosphoenolpyruvate + CO2 (R00431, EC 4.1.1.32). Catalysed by phosphoenolpyruvate carboxykinase (GTP): KZ686_03545. Alternatively: ITP + Oxaloacetate <=> IDP + Phosphoenolpyruvate + CO2 (R00726, EC 4.1.1.32). Catalysed by phosphoenolpyruvate carboxykinase (GTP): KZ686_03545.
Step 2: Phosphoenolpyruvate <=> 2-Phospho-D-glycerate. 2-Phospho-D-glycerate <=> Phosphoenolpyruvate + H2O (R00658, EC 4.2.1.11). Catalysed by enolase 1/2/3: eno (KZ686_09210).
Step 3: 2-Phospho-D-glycerate <=> 3-Phospho-D-glycerate (R01518, EC 5.4.2.11). Catalysed by 2,3-bisphosphoglycerate-dependent phosphoglycerate mutase: gpmA (KZ686_05465); 2,3-bisphosphoglycerate-dependent phosphoglycerate mutase: KZ686_06275.
Step 4: 3-Phospho-D-glycerate <=> 3-Phospho-D-glyceroyl phosphate. ATP + 3-Phospho-D-glycerate <=> ADP + 3-Phospho-D-glyceroyl phosphate (R01512, EC 2.7.2.3). Catalysed by phosphoglycerate kinase: KZ686_15320.
Step 5: 3-Phospho-D-glyceroyl phosphate <=> D-Glyceraldehyde 3-phosphate. D-Glyceraldehyde 3-phosphate + Orthophosphate + NAD+ <=> 3-Phospho-D-glyceroyl phosphate + NADH + H+ (R01061, EC 1.2.1.12). Catalysed by glyceraldehyde 3-phosphate dehydrogenase (phosphorylating): gap (KZ686_00945).
Step 6: D-Glyceraldehyde 3-phosphate <=> Glycerone phosphate (R01015, EC 5.3.1.1). Catalysed by triosephosphate isomerase (TIM): tpiA (KZ686_08595).
Step 7: Glycerone phosphate + D-Glyceraldehyde 3-phosphate <=> D-Fructose 1,6-bisphosphate. D-Fructose 1,6-bisphosphate <=> Glycerone phosphate + D-Glyceraldehyde 3-phosphate (R01068, EC 4.1.2.13). Catalysed by fructose-bisphosphate aldolase, class II: fba (KZ686_15310).
Step 8: D-Fructose 1,6-bisphosphate => D-Fructose 6-phosphate. D-Fructose 1,6-bisphosphate + H2O <=> D-Fructose 6-phosphate + Orthophosphate (R00762, EC 3.1.3.11). Catalysed by fructose-1,6-bisphosphatase I: KZ686_08340.

[Pyruvate oxidation, pyruvate => acetyl-CoA (module M00307, complete in this genome)]
Step 1: Pyruvate + Thiamin diphosphate => 2-(alpha-Hydroxyethyl)thiamine diphosphate. Pyruvate + Thiamin diphosphate <=> 2-(alpha-Hydroxyethyl)thiamine diphosphate + CO2 (R00014, EC 1.2.4.1). Catalysed by pyruvate dehydrogenase E1 component: aceE (KZ686_09745).
Step 2: 2-(alpha-Hydroxyethyl)thiamine diphosphate + Enzyme N6-(lipoyl)lysine <=> [Dihydrolipoyllysine-residue acetyltransferase] S-acetyldihydrolipoyllysine + Thiamin diphosphate (R03270, EC 1.2.4.1). Catalysed by pyruvate dehydrogenase E1 component: aceE.
Step 3: [Dihydrolipoyllysine-residue acetyltransferase] S-acetyldihydrolipoyllysine <=> Acetyl-CoA + Enzyme N6-(dihydrolipoyl)lysine. Acetyl-CoA + Enzyme N6-(dihydrolipoyl)lysine <=> CoA + [Dihydrolipoyllysine-residue acetyltransferase] S-acetyldihydrolipoyllysine (R02569, EC 2.3.1.12). Catalysed by pyruvate dehydrogenase E2 component (dihydrolipoyllysine-residue acetyltransferase): aceF (KZ686_09750).
- Alternative to steps 1-3: Pyruvate => Acetyl-CoA. Pyruvate + CoA + NAD+ <=> Acetyl-CoA + CO2 + NADH + H+ (R00209, EC 1.2.1.104). Catalysed by pyruvate dehydrogenase E1 component: aceE; dihydrolipoyl dehydrogenase: lpdA (KZ686_09755), lpdA (KZ686_12930), KZ686_21195; pyruvate dehydrogenase E2 component (dihydrolipoyllysine-residue acetyltransferase): aceF.
Step 4: Enzyme N6-(dihydrolipoyl)lysine <=> Enzyme N6-(lipoyl)lysine. Enzyme N6-(dihydrolipoyl)lysine + NAD+ <=> Enzyme N6-(lipoyl)lysine + NADH + H+ (R07618, EC 1.8.1.4). Catalysed by dihydrolipoyl dehydrogenase: lpdA, KZ686_21195.

[Glycolysis (Embden-Meyerhof pathway), glucose => pyruvate (module M00001, partly present)]
Step 1: alpha-D-Glucose => alpha-D-Glucose 6-phosphate. ATP + alpha-D-Glucose <=> ADP + alpha-D-Glucose 6-phosphate (R01786, EC 2.7.1.2). Catalysed by glucokinase: glk (KZ686_19700).
Step 2: alpha-D-Glucose 6-phosphate <=> D-Fructose 6-phosphate (R13199, EC 5.3.1.9). Catalysed by glucose-6-phosphate isomerase: pgi (KZ686_10600).
Step 3: D-Fructose 6-phosphate => D-Fructose 1,6-bisphosphate. Reaction R00756 or R05805. No gene is listed for this step.
Step 4: D-Fructose 1,6-bisphosphate <=> Glycerone phosphate + D-Glyceraldehyde 3-phosphate. Reaction R01068 (fba), as in step 7 of module M00003.
Step 5: Glycerone phosphate <=> D-Glyceraldehyde 3-phosphate. Reaction R01015 (tpiA), as in step 6 of module M00003.
Step 6: D-Glyceraldehyde 3-phosphate <=> 3-Phospho-D-glyceroyl phosphate. Reaction R01061 (gap), as in step 5 of module M00003.
Step 7: 3-Phospho-D-glyceroyl phosphate <=> 3-Phospho-D-glycerate. Reaction R01512 (KZ686_15320), as in step 4 of module M00003.
Step 8: 3-Phospho-D-glycerate <=> 2-Phospho-D-glycerate. Reaction R01518 (gpmA, KZ686_06275), as in step 3 of module M00003.
Step 9: 2-Phospho-D-glycerate <=> Phosphoenolpyruvate. Reaction R00658 (eno), as in step 2 of module M00003.
Step 10: Phosphoenolpyruvate => Pyruvate. ATP + Pyruvate <=> ADP + Phosphoenolpyruvate (R00200, EC 2.7.1.40). Catalysed by pyruvate kinase: pyk (KZ686_15315), pyk (KZ686_02940).

[Further reactions]
- beta-D-Glucose => beta-D-Glucose 6-phosphate. ATP + beta-D-Glucose <=> ADP + beta-D-Glucose 6-phosphate (R01600, EC 2.7.1.2). Catalysed by glucokinase: glk.
- alpha-D-Glucose 6-phosphate <=> beta-D-Glucose 6-phosphate (R02739, EC 5.3.1.9). Catalysed by glucose-6-phosphate isomerase: pgi.
- alpha-D-Glucose 6-phosphate <=> beta-D-Fructose 6-phosphate (R02740, EC 5.3.1.9). Catalysed by glucose-6-phosphate isomerase: pgi.
- Pyruvate <=> Phosphoenolpyruvate. ATP + Pyruvate + H2O <=> AMP + Phosphoenolpyruvate + Orthophosphate (R00199, EC 2.7.9.2). Catalysed by pyruvate, water dikinase: ppsA (KZ686_12255).
- Acetyl-CoA => Acetate. ATP + Acetate + CoA <=> ADP + Acetyl-CoA + Orthophosphate (R00229, EC 6.2.1.13). Catalysed by acetate---CoA ligase (ADP-forming): KZ686_12115, KZ686_19365, KZ686_25170, KZ686_00255, KZ686_04745, KZ686_21525.
- Acetate => Acetyl-CoA. ATP + Acetate + CoA <=> AMP + Diphosphate + Acetyl-CoA (R00235, EC 6.2.1.1). Catalysed by acetyl-CoA synthetase: KZ686_09240, acs (KZ686_13835).
- Acetaldehyde <=> Acetate. Acetaldehyde + NAD+ + H2O <=> Acetate + NADH + H+ (R00710, EC 1.2.1.3). Catalysed by aldehyde dehydrogenase (NAD+): KZ686_11950, KZ686_14730, KZ686_21375.
- Acetaldehyde <=> Acetate. Acetaldehyde + NADP+ + H2O <=> Acetate + NADPH + H+ (R00711, EC 1.2.1.-). Catalysed by aldehyde dehydrogenase: KZ686_11330.
- (S)-Lactate <=> Pyruvate. (S)-Lactate + NAD+ <=> Pyruvate + NADH + H+ (R00703, EC 1.1.1.27). Catalysed by L-lactate dehydrogenase: KZ686_23050.
- Ethanol <=> Acetaldehyde. Ethanol + NAD+ <=> Acetaldehyde + NADH + H+ (R00754, EC 1.1.1.1). Catalysed by S-(hydroxymethyl)glutathione dehydrogenase / alcohol dehydrogenase: KZ686_16825, KZ686_19595; alcohol dehydrogenase, propanol-preferring: KZ686_11605.
- D-Glucose 1-phosphate <=> alpha-D-Glucose 6-phosphate (R00959, EC 5.4.2.2). Catalysed by phosphomannomutase / phosphoglucomutase: KZ686_06845.
- Ethanol <=> Acetaldehyde. Ethanol + 2 Ferricytochrome c <=> 2 Ferrocytochrome c + Acetaldehyde + 2 H+ (R05198, EC 1.1.2.8). Catalysed by alcohol dehydrogenase (cytochrome c): KZ686_11285.

[Modules complete in this genome]
- Glycolysis, core module involving three-carbon compounds (M00002)
- Gluconeogenesis, oxaloacetate => fructose-6P (M00003)
- Pyruvate oxidation, pyruvate => acetyl-CoA (M00307)
